DTDP-L-rhamnose biosynthesis in Paenibacillus algorifonticola

Class: Carbohydrate biosynthesis. Proteins placed by automatic annotation (unreviewed entries).

Member: dTDP-4-dehydrorhamnose 3,5-epimerase (EC 5.1.3.13). Genes: SAMN04487969_10882 (A0A1I2DZV7)
  dTDP-4-dehydro-6-deoxy-alpha-D-glucose = dTDP-4-dehydro-beta-L-rhamnose [RHEA:16969]
Other members. Genes: SAMN04487969_10880 (A0A1I2DZT4)
